Pathway: Exopolysaccharide biosynthesis - Pseudomonas fakonensis
KEGG pathway pfak00543
Organism: Pseudomonas fakonensis (Prokaryotes > Bacteria > other Gammaproteobacteria > Pseudomonas)
Derived from the reference map by orthology, which does not show that the pathway is active here.
Class: Metabolism > Glycan biosynthesis and metabolism

Extracellular polysaccharides or exopolysaccharides (EPS) are diverse macromolecules synthesized by microorganisms and secreted into the surrounding environment. Major parts of biofilms for bacterial communities are formed by exopolysaccharides, such as colonic acid, alginate, Psl polysaccharide, poly-N-acetyl-glucosamine and vibrio polysaccharide. Other examples of EPSs include amylovoran and stewartan in plant-pathogenic bacteria, as well as industrially used xanthan.

Genes:
* KSS94_04610: glycosyltransferase family 2 protein [K19290; EC 2.4.1.33]
* KSS94_04605: alginate biosynthesis protein Alg44 [K19291; EC 2.4.1.33]
* KSS94_00690: MBOAT family protein [K19294]
* KSS94_04575: MBOAT family protein [K19294]
* KSS94_00695: hypothetical protein [K19295]
* KSS94_00700: twin-arginine translocation pathway signal [K19295]
* KSS94_04570: alginate O-acetyltransferase [K19295]
* KSS94_04565: alginate O-acetyltransferase AlgF [K19296]
* KSS94_04585: alginate O-acetyltransferase [K19293]
* KSS94_08465: glycosyltransferase family 4 protein [K21001]
* cysE (KSS94_22345): serine O-acetyltransferase [K00640; EC 2.3.1.30]
* KSS94_25860: serine acetyltransferase [K00640; EC 2.3.1.30]
* KSS94_13595: serine acetyltransferase [K00640; EC 2.3.1.30]
